Glycerol degradation via glycerol kinase pathway in Gordonia insulae

Class: Polyol metabolism. Proteins placed by automatic annotation (unreviewed entries).

Sub-pathway: sn-glycerol 3-phosphate from glycerol
Step 1 of 1: glycerol kinase (EC 2.7.1.30). Genes: glpK (D7316_01467, A0A3G8JJS7)
  glycerol + ATP = sn-glycerol 3-phosphate + ADP + H(+) [RHEA:21644]
